Organism: Salvia bowleyana
Source: MapMan bin assignment (PLAZA 5.0)

Genes assigned to this bin (3):
- SalBow1G6809
- SalBow1G6855
- SalBow6G1355

MapMan bin: Cell cycle organisation > mitosis and meiosis > metaphase to anaphase transition > Anaphase-Promoting Complex/Cyclosome (APC/C)-dependent ubiquitination > regulatory protein (OSD1/UVI4)
Identifier: 13.3.3.1.5
Parent bin: Cell cycle organisation > mitosis and meiosis > metaphase to anaphase transition > Anaphase-Promoting Complex/Cyclosome (APC/C)-dependent ubiquitination
